# A0A8I6AJB8
Organism: Rattus norvegicus (translated from human by orthology)
Identifier: A0A8I6AJB8

Regulation collected from pathway and interaction resources:
- A0A0G2JSI8 regulates transcription of A0A8I6AJB8 [HTRIdb; PMID 20610535]
- Binding partners, no direction known: A6IE88 [HINT, HPRD, HuRI, IntAct; PMID 33961781, 35271311, 16055720, 23414517, 32296183]; Grb2 [HINT, IntAct, Lit-BM-17, SPIKE; PMID 21706016, 33961781, 20936779, 21988832]; Sorbs3 [HuRI, IntAct; PMID 32296183]; Was [ELM, HPRD, LMPID, Lit-BM-17; PMID 12213210, 15265696, 16055720, 21988832]; Wwox [DOMINO, SPIKE; PMID 16055720]